Folate Metabolism in Geopsychrobacter electrodiphilus DSM 16401
Subsystem of EMBL GEMs Geopsychrobacter electrodiphilus DSM 16401, a genome-scale metabolic model of Geopsychrobacter electrodiphilus DSM 16401. It holds 9 reactions and 9 genes.
The model file names no subsystems; reactions are grouped by the subsystem or pathway that their identifiers have in BiGG, VMH, KEGG or MetaCyc, so a group may be only a fragment of its pathway.

1. Glycolaldehyde dehydrogenase, EC 1.2.1.21
   Glycolaldehyde + H2O + NAD+ → Glycolate + 2 H+ + NADH  (cytosol)

2. Glycine Cleavage System, EC 2.1.2.10
   Glycine + NAD+ + 5,6,7,8-Tetrahydrofolate → CO2 + 5,10-Methylenetetrahydrofolate + NADH + Ammonium  (cytosol)
   Genes: WP_020675174.1 and WP_020676029.1 and WP_020676030.1 and WP_020676031.1 and WP_033423235.1

3. Methylenetetrahydrofolate dehydrogenase (NADP), EC 1.5.1.5
   5,10-Methylenetetrahydrofolate + NADP+ ⇌ 5,10-Methenyltetrahydrofolate + NADPH  (cytosol)
   Genes: WP_020676027.1

4. Methenyltetrahydrofolate cyclohydrolase, EC 3.5.4.9
   H2O + 5,10-Methenyltetrahydrofolate ⇌ 10-Formyltetrahydrofolate + H+  (cytosol)
   Genes: WP_020676027.1

5. 5,10-methylenetetrahydrofolate reductase (NADH), EC 1.5.1.20
   2 H+ + 5,10-Methylenetetrahydrofolate + NADH → 5-Methyltetrahydrofolate + NAD+  (cytosol)
   Genes: WP_020676087.1

6. 5,10-methylenetetrahydrofolate reductase (NADH), EC 1.5.1.20
   H+ + 5,10-Methylenetetrahydrofolate + NADH → 5-Methyltetrahydrofolate + NAD+  (cytosol)
   Genes: WP_020676087.1

7. 5 10 methylenetetrahydrofolatereductase  NADPH, EC 1.5.1.20
   2 H+ + 5,10-Methylenetetrahydrofolate + NADPH → 5-Methyltetrahydrofolate + NADP+  (cytosol)
   Genes: WP_033423296.1

8. Dihydrofolate reductase
   7,8-Dihydrofolate + NADP+ ⇌ NADPH + Folate  (cytosol)

9. Folate reductase, EC 1.5.1.3
   NADPH + Folate → 7,8-Dihydrofolate + NADP+  (cytosol)
   Genes: WP_020674621.1